Pentose and glucuronate interconversion in Falsiroseomonas algicola

Class: Carbohydrate metabolism. Proteins placed by automatic annotation (unreviewed entries).

Member: mannonate dehydratase (EC 4.2.1.8). Genes: G3576_20950 (A0A6M1LQ12)
  D-mannonate = 2-dehydro-3-deoxy-D-gluconate + H2O [RHEA:20097]
